A KEGG organism pathway
Organism: Polaribacter pectinis (Prokaryotes > Bacteria > Bacteroidota > Polaribacter)
Projected from a reference pathway through KEGG orthologs, so not all of it need apply to this organism.
Only part of this genome's gene assignments is listed here.

## Reaction sequence 1 (genes listed for only part of it)
(1) Malonyl-[acyl-carrier protein] => Malonyl-[acp] methyl ester. Reaction R09543.
(2) Malonyl-[acp] methyl ester => 3-Ketoglutaryl-[acp] methyl ester. Malonyl-[acp] methyl ester + Malonyl-[acyl-carrier protein] <=> 3-Ketoglutaryl-[acp] methyl ester + CO2 + Acyl-carrier protein (R10115, EC 2.3.1.179, 2.3.1.41). Catalysed by 3-oxoacyl-[acyl-carrier-protein] synthase I: H9W90_12405; 3-oxoacyl-[acyl-carrier-protein] synthase II: fabF (H9W90_12350).
(3) 3-Ketoglutaryl-[acp] methyl ester => 3-Hydroxyglutaryl-[acp] methyl ester. 3-Ketoglutaryl-[acp] methyl ester + NADPH + H+ <=> 3-Hydroxyglutaryl-[acp] methyl ester + NADP+ (R10116, EC 1.1.1.100). Catalysed by 3-oxoacyl-[acyl-carrier protein] reductase: H9W90_01530, fabG (H9W90_07140), H9W90_08145.
(4) 3-Hydroxyglutaryl-[acp] methyl ester => Enoylglutaryl-[acp] methyl ester. 3-Hydroxyglutaryl-[acp] methyl ester <=> Enoylglutaryl-[acp] methyl ester + H2O (R10117, EC 4.2.1.59). Catalysed by 3-hydroxyacyl-[acyl-carrier-protein] dehydratase: H9W90_12410.
(5) Enoylglutaryl-[acp] methyl ester => Glutaryl-[acp] methyl ester. Reaction R10118.
(6) Glutaryl-[acp] methyl ester => 3-Ketopimeloyl-[acp] methyl ester. Glutaryl-[acp] methyl ester + Malonyl-[acyl-carrier protein] <=> 3-Ketopimeloyl-[acp] methyl ester + CO2 + Acyl-carrier protein (R10119, EC 2.3.1.179, 2.3.1.41). Catalysed by 3-oxoacyl-[acyl-carrier-protein] synthase I: H9W90_12405; 3-oxoacyl-[acyl-carrier-protein] synthase II: fabF.
(7) 3-Ketopimeloyl-[acp] methyl ester => 3-Hydroxypimeloyl-[acp] methyl ester. 3-Ketopimeloyl-[acp] methyl ester + NADPH + H+ <=> 3-Hydroxypimeloyl-[acp] methyl ester + NADP+ (R10120, EC 1.1.1.100). Catalysed by 3-oxoacyl-[acyl-carrier protein] reductase: H9W90_01530, fabG, H9W90_08145.
(8) 3-Hydroxypimeloyl-[acp] methyl ester => Enoylpimeloyl-[acp] methyl ester. 3-Hydroxypimeloyl-[acp] methyl ester <=> Enoylpimeloyl-[acp] methyl ester + H2O (R10121, EC 4.2.1.59). Catalysed by 3-hydroxyacyl-[acyl-carrier-protein] dehydratase: H9W90_12410.
(9) Enoylpimeloyl-[acp] methyl ester => Pimeloyl-[acyl-carrier protein] methyl ester. Reaction R10122.
(10) Pimeloyl-[acyl-carrier protein] methyl ester => Pimeloyl-[acyl-carrier protein]. Reaction R09725.

## Further reactions
  Biotin => Biotinyl-5'-AMP. ATP + Biotin <=> Diphosphate + Biotinyl-5'-AMP (R01074, EC 6.3.4.15). Catalysed by BirA family transcriptional regulator, biotin operon repressor / biotin---[acetyl-CoA-carboxylase] ligase: H9W90_07950.
  Biotinyl-5'-AMP => Holo-[carboxylase]. Biotinyl-5'-AMP + Apo-[carboxylase] <=> AMP + Holo-[carboxylase] (R05145, EC 6.3.4.15). Catalysed by BirA family transcriptional regulator, biotin operon repressor / biotin---[acetyl-CoA-carboxylase] ligase: H9W90_07950.

The pathway described above: Biotin metabolism - Polaribacter pectinis
KEGG pathway ppec00780
Class: Metabolism > Metabolism of cofactors and vitamins
